Pyridoxine 5'-phosphate biosynthesis in Otariodibacter oris

Class: Cofactor biosynthesis. Proteins placed by automatic annotation (unreviewed entries).

Sub-pathway: pyridoxine 5'-phosphate from D-erythrose 4-phosphate
Step 3 of 5: phosphoserine transaminase (EC 2.6.1.52). Genes: serC (DES31_0330, A0A420XI44)
  4-(phosphooxy)-L-threonine + 2-oxoglutarate = (R)-3-hydroxy-2-oxo-4-phosphooxybutanoate + L-glutamate [RHEA:16573]
  O-phospho-L-serine + 2-oxoglutarate = 3-phosphooxypyruvate + L-glutamate [RHEA:14329]
